Organism: Spartinivicinus ruber S2-4-1H, genome GCF_011009015.1 (Gammaproteobacteria); 5 of 5 orthologous groups of one pathway present.

- GcvP1, Glycine cleavage system protein P (pyridoxal-binding), N-terminal domain (COG0403; EC 1.4.4.2): G4Y78_RS15950 (WP_163833967.1, 966 aa)
  N(6)-[(R)-lipoyl]-L-lysyl-[glycine-cleavage complex H protein] + glycine + H(+) = N(6)-[(R)-S(8)-aminomethyldihydrolipoyl]-L-lysyl-[glycine-cleavage complex H protein] + CO2
- GcvP2, Glycine cleavage system protein P (pyridoxal-binding), C-terminal domain (COG1003; EC 1.4.4.2): G4Y78_RS15950 (WP_163833967.1, 966 aa)
  N(6)-[(R)-lipoyl]-L-lysyl-[glycine-cleavage complex H protein] + glycine + H(+) = N(6)-[(R)-S(8)-aminomethyldihydrolipoyl]-L-lysyl-[glycine-cleavage complex H protein] + CO2
- GcvT, Glycine cleavage system protein T (aminomethyltransferase) (COG0404; EC 2.1.2.10): G4Y78_RS15980 (WP_163833973.1, 374 aa), G4Y78_RS28080 (WP_163836240.1, 1006 aa)
  N(6)-[(R)-S(8)-aminomethyldihydrolipoyl]-L-lysyl-[protein] + (6S)-5,6,7,8-tetrahydrofolate = N(6)-[(R)-dihydrolipoyl]-L-lysyl-[protein] + (6R)-5,10-methylene-5,6,7,8-tetrahydrofolate + NH4(+)
- GcvH, Glycine cleavage system protein H (lipoate-binding) (COG0509): G4Y78_RS01420 (WP_163830955.1, 130 aa), G4Y78_RS15955 (WP_163833968.1, 130 aa)
- Lpd, Dihydrolipoyl dehydrogenase (COG1249; EC 1.8.1.4): G4Y78_RS15730 (WP_163833931.1, 464 aa), G4Y78_RS18295 (WP_163834399.1, 483 aa), G4Y78_RS18975 (WP_163834520.1, 480 aa), G4Y78_RS22595 (WP_163835152.1, 454 aa)
  N(6)-[(R)-dihydrolipoyl]-L-lysyl-[protein] + NAD(+) = N(6)-[(R)-lipoyl]-L-lysyl-[protein] + NADH + H(+)

Pathway or system: Glycine cleavage.
